Organism: Otariodibacter oris. Proteins placed by automatic annotation (unreviewed entries).

Member: glycerol-3-phosphate dehydrogenase [NAD(P)(+)] (EC 1.1.1.94); glycerol-3-phosphate dehydrogenase (NAD(+)) (EC 1.1.1.8). Genes: gpsA (DES31_1264, A0A420XH35)
  sn-glycerol 3-phosphate + NAD(+) = dihydroxyacetone phosphate + NADH + H(+) [RHEA:11092]
  sn-glycerol 3-phosphate + NADP(+) = dihydroxyacetone phosphate + NADPH + H(+) [RHEA:11096]

Pathway: glycerophospholipid metabolism (membrane lipid metabolism) in Otariodibacter oris.
